MapMan bin: RNA processing > RNA 3'-end processing > mRNA polyadenylation > Cleavage and Polyadenylation Specificity Factor (CPSF) complex > component Pfs2/FY
Species: Avicennia marina
Database: MapMan bin assignment (PLAZA 5.0)
Identifier: 16.3.1.2.7
Parent bin: RNA processing > RNA 3'-end processing > mRNA polyadenylation > Cleavage and Polyadenylation Specificity Factor (CPSF) complex

Genes assigned to this bin (1):
- MSTRG.16987
